Streptomyces atratus MJM3502
============================

Carbohydrate-active enzymes of this genome, by CAZy family (locus or protein name [GenBank protein]).
Taxonomy ID: 1893
Lineage: cellular organisms; Bacteria; Bacillati; Actinomycetota; Actinomycetes; Kitasatosporales; Streptomycetaceae; Streptomyces
Glycoside Hydrolases (GH) in 104 proteins; GlycosylTransferases (GT) in 63 proteins; Polysaccharide Lyases (PL) in 10 proteins; Carbohydrate Esterases (CE) in 11 proteins; Auxiliary Activitys (AA) in 2 proteins; Carbohydrate-Binding Modules (CBM) in 40 proteins

GH1 (4): P6B95_29870 (fragment) [WPW31176.1]; P6B95_35090 [WPW32102.1]; P6B95_17600 [WPW29019.1]; P6B95_41440 [WPW33187.1]
GH2 (1): P6B95_41520 (fragment) [WPW33199.1]
GH3 (3): P6B95_30625 [WPW31313.1]; P6B95_17345 [WPW28975.1]; P6B95_15795 [WPW28701.1]
GH4 (2): P6B95_37545 [WPW32517.1]; P6B95_16865 [WPW28888.1]
GH5 (2): P6B95_30860 [WPW31352.1]; P6B95_41025 [WPW33119.1]
GH6 (1): P6B95_17805 [WPW33465.1]
GH13 (4): P6B95_31685 [WPW31502.1]; P6B95_35135 (TreY) [WPW32108.1]; P6B95_31680 (TreS) [WPW31501.1]; P6B95_14575 [WPW28489.1]
GH13+CBM20 (1): P6B95_14565 [WPW28487.1]
GH13+CBM41+CBM41+CBM48+GH13 (1): P6B95_14560 (PulA) [WPW28486.1]
GH15 (4): P6B95_09955 [WPW27670.1]; P6B95_12465 [WPW28102.1]; P6B95_10785 [WPW33381.1]; P6B95_12110 [WPW33402.1]
GH18 (1): P6B95_09930 [WPW27665.1]
GH20 (4): P6B95_28365 [WPW30907.1]; P6B95_17550 [WPW29010.1]; P6B95_14375 [WPW28452.1]; P6B95_18565 [WPW33477.1]
GH23 (1): P6B95_24895 [WPW30288.1]
GH25 (3): P6B95_37930 (fragment) [WPW32585.1]; P6B95_30990 [WPW31375.1]; P6B95_01470 [WPW26256.1]
GH27+CBM51 (1): P6B95_07620 [WPW27272.1]
GH29 (2): P6B95_34930 [WPW32075.1]; P6B95_35100 (fragment) [WPW32103.1]
GH29+CBM47 (1): P6B95_14380 [WPW28453.1]
GH30+CBM13 (1): P6B95_06875 [WPW27147.1]
GH31 (2): P6B95_37345 [WPW32482.1]; P6B95_09775 [WPW27635.1]
GH31+CBM51 (1): P6B95_11270 [WPW27897.1]
GH35 (1): P6B95_13405 [WPW28275.1]
GH36 (2): P6B95_00655 [WPW26128.1]; P6B95_38195 [WPW32634.1]
GH38 (1): P6B95_35450 [WPW32159.1]
GH42 (2): P6B95_08425 [WPW27405.1]; P6B95_06880 [WPW27148.1]
GH46 (2): P6B95_35825 [WPW32228.1]; P6B95_35860 [WPW33690.1]
GH59+CBM13 (1): P6B95_41515 [WPW33198.1]
GH63 (1): P6B95_08420 [WPW27404.1]
GH65 (1): P6B95_20895 [WPW29591.1]
GH65+CBM32 (1): P6B95_29805 [WPW31165.1]
GH75 (1): P6B95_36180 [WPW32287.1]
GH77 (1): P6B95_16820 (MalQ) [WPW28879.1]
GH78 (1): P6B95_08390 [WPW27398.1]
GH84 (1): P6B95_41625 [WPW33217.1]
GH84+CBM32 (2): P6B95_39860 [WPW32916.1]; P6B95_16830 [WPW28881.1]
GH89 (1): P6B95_06665 [WPW27114.1]
GH92 (2): P6B95_34580 (fragment) [WPW32017.1]; P6B95_04015 [WPW26668.1]
GH95 (3): P6B95_35420 [WPW32153.1]; P6B95_13755 (fragment) [WPW28340.1]; P6B95_05515 [WPW33336.1]
GH97 (1): P6B95_32205 [WPW31597.1]
GH101+CBM51 (1): P6B95_32365 [WPW31627.1]
GH106 (1): P6B95_08410 [WPW27402.1]
GH109 (1): P6B95_08235 [WPW27370.1]
GH114 (1): P6B95_14305 [WPW28441.1]
GH116 (1): P6B95_04905 (fragment) [WPW26816.1]
GH136 (1): P6B95_27940 [WPW30830.1]
GH141 (1): P6B95_38385 [WPW32668.1]
GH154 (2): P6B95_38765 [WPW32735.1]; P6B95_38340 [WPW32661.1]
GH171 (1): P6B95_11560 [WPW27947.1]
GH178 (1): P6B95_15125 [WPW28589.1]
GH184 (1): P6B95_30090 [WPW33621.1]
GH193 (1): P6B95_29865 [WPW31175.1]
GHnc (12): P6B95_38610 [WPW32708.1]; P6B95_35645 [WPW32196.1]; P6B95_38955 [WPW32766.1]; P6B95_37820 [WPW32567.1]; P6B95_29565 [WPW31119.1]; P6B95_39540 [WPW32865.1]; P6B95_13275 [WPW28253.1]; P6B95_12265 [WPW28066.1]; P6B95_04595 [WPW26765.1]; P6B95_17280 [WPW28964.1]; P6B95_08090 [WPW27345.1]; P6B95_04105 [WPW26682.1]
GHnc+CBM50 (3): P6B95_39180 [WPW32802.1]; P6B95_19420 [WPW29336.1]; P6B95_19415 [WPW29335.1]
GT1 (5): P6B95_35175 (MgT) [WPW32116.1]; P6B95_04800 (fragment) [WPW33327.1]; P6B95_39920 [WPW33736.1]; P6B95_40940 [WPW33106.1]; P6B95_40945 [WPW33107.1]
GT2 (23): P6B95_29265 [WPW31070.1]; P6B95_28485 [WPW30928.1]; P6B95_21915 [WPW29768.1]; P6B95_28465 [WPW30924.1]; P6B95_33010 [WPW31739.1]; P6B95_22575 [WPW29882.1]; P6B95_18745 [WPW29218.1]; P6B95_16420 [WPW28807.1]; P6B95_09905 [WPW27660.1]; P6B95_18765 [WPW29221.1]; P6B95_16395 [WPW28802.1]; P6B95_19030 [WPW29268.1]; P6B95_17455 [WPW28995.1]; P6B95_06490 [WPW27080.1]; P6B95_19445 [WPW29341.1]; P6B95_18730 [WPW29215.1]; P6B95_20380 [WPW29500.1]; P6B95_20680 [WPW29555.1]; P6B95_18760 [WPW29220.1]; P6B95_07145 [WPW27192.1]; P6B95_17795 [WPW29053.1]; P6B95_18735 [WPW29216.1]; P6B95_18755 [WPW33479.1]
GT4 (11): P6B95_25230 (MshA) [WPW30350.1]; P6B95_34660 [WPW32030.1]; P6B95_15135 [WPW28591.1]; P6B95_11985 [WPW28018.1]; P6B95_14080 [WPW28399.1]; P6B95_08005 [WPW27330.1]; P6B95_10465 [WPW27762.1]; P6B95_12125 [WPW28042.1]; P6B95_06515 [WPW27085.1]; P6B95_06495 [WPW27081.1]; P6B95_30290 [WPW33623.1]
GT20 (1): P6B95_25620 [WPW30416.1]
GT28 (2): P6B95_00745 [WPW26141.1]; P6B95_13820 (MurG) [WPW28352.1]
GT35 (1): P6B95_31690 (GlgP) [WPW31503.1]
GT39 (1): P6B95_19775 [WPW29397.1]
GT51 (6): P6B95_21865 [WPW29760.1]; P6B95_29615 [WPW31129.1]; P6B95_39980 [WPW32935.1]; P6B95_21075 [WPW29626.1]; P6B95_23465 [WPW30042.1]; P6B95_18165 [WPW29117.1]
GT81 (1): P6B95_25625 [WPW33561.1]
GT87 (1): P6B95_15275 (fragment) [WPW33435.1]
GT119 (5): P6B95_23210 [WPW29996.1]; P6B95_31080 [WPW31389.1]; P6B95_04710 [WPW26786.1]; P6B95_16485 (RodA) [WPW28819.1]; P6B95_13825 (FtsW) [WPW28353.1]
GTnc (5): P6B95_29260 [WPW31069.1]; P6B95_14890 [WPW28549.1]; P6B95_18970 [WPW29256.1]; P6B95_38115 [WPW33717.1]; P6B95_20865 [WPW33507.1]
PL6 (2): P6B95_34920 [WPW32073.1]; P6B95_34925 [WPW32074.1]
PL8 (3): P6B95_38345 [WPW32662.1]; P6B95_32370 [WPW31628.1]; P6B95_05775 [WPW26959.1]
PL17 (1): P6B95_05750 [WPW26954.1]
PL31 (1): P6B95_13245 [WPW28247.1]
PL41 (1): P6B95_05765 [WPW26957.1]
PL42 (1): P6B95_41550 [WPW33205.1]
PLnc (1): P6B95_05755 [WPW26955.1]
CE4 (4): P6B95_00760 [WPW26144.1]; P6B95_22435 [WPW29857.1]; P6B95_39945 (fragment) [WPW32928.1]; P6B95_30985 [WPW33637.1]
CE4+GT2 (1): P6B95_18640 [WPW29198.1]
CE7 (2): P6B95_39820 [WPW32911.1]; P6B95_05780 [WPW26960.1]
CE9 (1): P6B95_25570 (NagA) [WPW30407.1]
CE12 (1): P6B95_34670 [WPW32032.1]
CE14 (2): P6B95_29090 (McA) [WPW31038.1]; P6B95_30010 (MshB) [WPW31201.1]
AA10 (2): P6B95_17775 [WPW29050.1]; P6B95_05400 (fragment) [WPW33335.1]
CBM2+GH18 (2): P6B95_35905 [WPW32238.1]; P6B95_31350 [WPW31439.1]
CBM5 (1): P6B95_15555 [WPW33777.1]
CBM5+GH19 (1): P6B95_22105 [WPW29801.1]
CBM6 (2): P6B95_37040 [WPW32435.1]; P6B95_05465 [WPW26902.1]
CBM13 (3): P6B95_29640 [WPW31134.1]; P6B95_36930 [WPW32417.1]; P6B95_15305 (fragment) [WPW28621.1]
CBM16+GH18 (1): P6B95_29285 [WPW33609.1]
CBM32 (2): P6B95_05055 [WPW26836.1]; P6B95_41430 [WPW33185.1]
CBM32+GH29 (1): P6B95_36945 [WPW32420.1]
CBM35 (2): P6B95_36955 [WPW32421.1]; P6B95_25555 [WPW30404.1]
CBM35+GH8 (1): P6B95_36950 [WPW33705.1]
CBM48+GH13 (4): P6B95_35140 (GlgX) [WPW32109.1]; P6B95_35085 (TreZ) [WPW32101.1]; P6B95_31670 (GlgB) [WPW31499.1]; P6B95_31775 (GlgX) [WPW31519.1]
CBM50 (3): P6B95_24250 [WPW30180.1]; P6B95_38200 [WPW32635.1]; P6B95_04240 [WPW26704.1]
CBM50+GHnc (1): P6B95_40135 [WPW32963.1]
CBM108 (1): P6B95_22550 [WPW29878.1]